Chromatin organisation > nucleosome remodeling
Utricularia gibba, MapMan bin assignment (PLAZA 5.0)

Identifier: 12.4
Parent bin: Chromatin organisation
Child terms with annotated genes: Chromatin organisation > nucleosome remodeling > SWI/SNF chromatin remodeling complexes (35); Chromatin organisation > nucleosome remodeling > ISWI chromatin remodeling complexes (13); Chromatin organisation > nucleosome remodeling > INO80 chromatin remodeling complex (6); Chromatin organisation > nucleosome remodeling > SWR1 chromatin remodeling complex (9); Chromatin organisation > nucleosome remodeling > ETL1 chromatin remodeling complex (1); Chromatin organisation > nucleosome remodeling > CHD chromatin remodeling activities (2); Chromatin organisation > nucleosome remodeling > other chromatin remodeling activities (14)

Chromatin organisation > nucleosome remodeling > SWI/SNF chromatin remodeling complexes (35):
unitig_0.g2411, unitig_21.g20317, unitig_22.g5306, unitig_22.g5347, unitig_22.g6738, unitig_26.g9285, unitig_26.g9786, unitig_26.g9875, unitig_27.g24806, unitig_32.g10675, unitig_32.g11162, unitig_32.g11669, unitig_32.g11765, unitig_46.g18219, unitig_52.g17642, unitig_578.g15959, unitig_578.g16240, unitig_61.g26206, unitig_62.g23259, unitig_62.g23287, unitig_62.g23381, unitig_744.g24085, unitig_744.g24246, unitig_744.g24473, unitig_744.g24515,
unitig_748.g7364, unitig_748.g8686, unitig_748.g8693, unitig_749.g13820, unitig_8.g3348, unitig_8.g3756, unitig_8.g3794, unitig_85.g27329, unitig_85.g27333, unitig_92.g28227

Chromatin organisation > nucleosome remodeling > ISWI chromatin remodeling complexes (13):
unitig_37.g12875, unitig_26.g8917, unitig_0.g787, unitig_0.g39, unitig_46.g18236, unitig_60.g25602, unitig_749.g13590, unitig_749.g14037, unitig_0.g373, unitig_749.g14036, unitig_899.g14489, unitig_27.g24975, unitig_37.g12221

Chromatin organisation > nucleosome remodeling > INO80 chromatin remodeling complex (6):
unitig_0.g2789, unitig_0.g283, unitig_37.g12706, unitig_52.g17376, unitig_8.g4598, unitig_85.g27184

Chromatin organisation > nucleosome remodeling > SWR1 chromatin remodeling complex (9):
unitig_747.g21999, unitig_736.g22928, unitig_747.g21800, unitig_52.g17605, unitig_60.g25828, unitig_736.g22474, unitig_26.g10339, unitig_26.g9068, unitig_899.g14680

Chromatin organisation > nucleosome remodeling > ETL1 chromatin remodeling complex (1):
- unitig_52.g17297

Chromatin organisation > nucleosome remodeling > CHD chromatin remodeling activities (2):
- unitig_699.g19140
- unitig_748.g8075

Chromatin organisation > nucleosome remodeling > other chromatin remodeling activities (14):
unitig_0.g82 unitig_92.g28134 unitig_26.g9608 unitig_0.g1674 unitig_899.g15089 unitig_0.g12 unitig_46.g18342 unitig_749.g13482 unitig_62.g23165 unitig_21.g20223 unitig_93.g30711 unitig_699.g19181 unitig_699.g19014 unitig_92.g28135
